# Terpenoid backbone biosynthesis - Akkermansia biwaensis
KEGG pathway abiw00900
Organism: Akkermansia biwaensis (Prokaryotes > Bacteria > Verrucomicrobiota > Akkermansia)
The steps and any description are KEGG's general ones. This genome's genes are matched to them by orthology.
Class: Metabolism > Metabolism of terpenoids and polyketides

Terpenoids, also known as isoprenoids, are a large class of natural products consisting of isoprene (C5) units. There are two biosynthetic pathways, the mevalonate pathway and the non-mevalonate pathway or the MEP/DOXP pathway, for the terpenoid building blocks: isopentenyl diphosphate (IPP) and dimethylallyl diphosphate (DMAPP). The action of prenyltransferases then generates higher-order building blocks: geranyl diphosphate (GPP), farsenyl diphosphate (FPP), and geranylgeranyl diphosphate (GGPP), which are the precursors of monoterpenoids (C10), sesquiterpenoids (C15), and diterpenoids (C20), respectively. Condensation of these building blocks gives rise to the precursors of sterols (C30) and carotenoids (C40). The MEP/DOXP pathway is absent in higher animals and fungi, but in green plants the MEP/DOXP and mevalonate pathways co-exist in separate cellular compartments. The MEP/DOXP pathway, operating in the plastids, is responsible for the formation of essential oil monoterpenes and linalyl acetate, some sesquiterpenes, diterpenes, and carotenoids and phytol. The mevalonate pathway, operating in the cytosol, gives rise to triterpenes, sterols, and most sesquiterpenes.

C5 isoprenoid biosynthesis, non-mevalonate pathway (module M00096, partly present):
Step 1: D-Glyceraldehyde 3-phosphate + Pyruvate <=> 1-Deoxy-D-xylulose 5-phosphate. Pyruvate + D-Glyceraldehyde 3-phosphate <=> 1-Deoxy-D-xylulose 5-phosphate + CO2 (R05636, EC 2.2.1.7). Catalysed by 1-deoxy-D-xylulose-5-phosphate synthase: dxs (Abiwalacus_05710).
Step 2: 1-Deoxy-D-xylulose 5-phosphate => 2-C-Methyl-D-erythritol 4-phosphate. 2-C-Methyl-D-erythritol 4-phosphate + NADP+ <=> 1-Deoxy-D-xylulose 5-phosphate + NADPH + H+ (R05688, EC 1.1.1.267). Catalysed by 1-deoxy-D-xylulose-5-phosphate reductoisomerase: dxr (Abiwalacus_25050).
Step 3: 2-C-Methyl-D-erythritol 4-phosphate => 4-(Cytidine 5'-diphospho)-2-C-methyl-D-erythritol. 2-C-Methyl-D-erythritol 4-phosphate + CTP <=> 4-(Cytidine 5'-diphospho)-2-C-methyl-D-erythritol + Diphosphate (R05633, EC 2.7.7.60). Catalysed by 2-C-methyl-D-erythritol 4-phosphate cytidylyltransferase: ispD (Abiwalacus_18690).
Step 4: 4-(Cytidine 5'-diphospho)-2-C-methyl-D-erythritol => 2-Phospho-4-(cytidine 5'-diphospho)-2-C-methyl-D-erythritol. 4-(Cytidine 5'-diphospho)-2-C-methyl-D-erythritol + ATP <=> 2-Phospho-4-(cytidine 5'-diphospho)-2-C-methyl-D-erythritol + ADP (R05634, EC 2.7.1.148). Catalysed by 4-diphosphocytidyl-2-C-methyl-D-erythritol kinase: ispE (Abiwalacus_16060).
Step 5: 2-Phospho-4-(cytidine 5'-diphospho)-2-C-methyl-D-erythritol => 2-C-Methyl-D-erythritol 2,4-cyclodiphosphate. 2-Phospho-4-(cytidine 5'-diphospho)-2-C-methyl-D-erythritol <=> 2-C-Methyl-D-erythritol 2,4-cyclodiphosphate + CMP (R05637, EC 4.6.1.12). Catalysed by 2-C-methyl-D-erythritol 2,4-cyclodiphosphate synthase: ispF (Abiwalacus_04910).
Step 6: 2-C-Methyl-D-erythritol 2,4-cyclodiphosphate => 1-Hydroxy-2-methyl-2-butenyl 4-diphosphate. 2-C-Methyl-D-erythritol 2,4-cyclodiphosphate + 2 Reduced ferredoxin <=> 1-Hydroxy-2-methyl-2-butenyl 4-diphosphate + H2O + 2 Oxidized ferredoxin (R08689, EC 1.17.7.1). Catalysed by (E)-4-hydroxy-3-methylbut-2-enyl-diphosphate synthase: Abiwalacus_03980. Alternatively: 1-Hydroxy-2-methyl-2-butenyl 4-diphosphate + H2O + Oxidized flavodoxin <=> 2-C-Methyl-D-erythritol 2,4-cyclodiphosphate + Reduced flavodoxin (R10859, EC 1.17.7.3). Catalysed by (E)-4-hydroxy-3-methylbut-2-enyl-diphosphate synthase: Abiwalacus_03980.
Step 7: 1-Hydroxy-2-methyl-2-butenyl 4-diphosphate => Isopentenyl diphosphate. 1-Hydroxy-2-methyl-2-butenyl 4-diphosphate + 2 Reduced ferredoxin + 2 H+ <=> Isopentenyl diphosphate + 2 Oxidized ferredoxin + H2O (R05884, EC 1.17.7.4). Catalysed by 4-hydroxy-3-methylbut-2-en-1-yl diphosphate reductase: ispH (Abiwalacus_00940).
Step 8: Isopentenyl diphosphate <=> Dimethylallyl diphosphate. Reaction R01123. No gene is listed for this step.

C10-C20 isoprenoid biosynthesis, bacteria (module M00364, partly present):
Step 1: Dimethylallyl diphosphate + Isopentenyl diphosphate => Geranyl diphosphate. Dimethylallyl diphosphate + Isopentenyl diphosphate <=> Diphosphate + Geranyl diphosphate (R01658, EC 2.5.1.1). Catalysed by geranylgeranyl diphosphate synthase, type II: Abiwalacus_04810.
Step 2: Geranyl diphosphate + Isopentenyl diphosphate => trans,trans-Farnesyl diphosphate. Geranyl diphosphate + Isopentenyl diphosphate <=> Diphosphate + trans,trans-Farnesyl diphosphate (R02003, EC 2.5.1.10). Catalysed by geranylgeranyl diphosphate synthase, type II: Abiwalacus_04810.
Step 3: trans,trans-Farnesyl diphosphate + Isopentenyl diphosphate => Geranylgeranyl diphosphate. trans,trans-Farnesyl diphosphate + Isopentenyl diphosphate <=> Diphosphate + Geranylgeranyl diphosphate (R02061, EC 2.5.1.29). Catalysed by geranylgeranyl diphosphate synthase, type II: Abiwalacus_04810.

Further reactions:
- 1-Hydroxy-2-methyl-2-butenyl 4-diphosphate => Dimethylallyl diphosphate. Dimethylallyl diphosphate + 2 Oxidized ferredoxin + H2O <=> 1-Hydroxy-2-methyl-2-butenyl 4-diphosphate + 2 Reduced ferredoxin + 2 H+ (R08210, EC 1.17.7.4). Catalysed by 4-hydroxy-3-methylbut-2-en-1-yl diphosphate reductase: ispH.
- trans,trans-Farnesyl diphosphate => di-trans,poly-cis-Undecaprenyl diphosphate. trans,trans-Farnesyl diphosphate + 8 Isopentenyl diphosphate <=> di-trans,poly-cis-Undecaprenyl diphosphate + 8 Diphosphate (R06447, EC 2.5.1.31). Catalysed by undecaprenyl diphosphate synthase: Abiwalacus_16040.
- trans,trans-Farnesyl diphosphate => all-trans-Octaprenyl diphosphate. trans,trans-Farnesyl diphosphate + 5 Isopentenyl diphosphate <=> all-trans-Octaprenyl diphosphate + 5 Diphosphate (R09248, EC 2.5.1.90). Catalysed by octaprenyl-diphosphate synthase: Abiwalacus_01430.

Compounds on the reference map, across all species:
Pyruvate; Acetyl-CoA; D-Glyceraldehyde 3-phosphate; Isopentenyl diphosphate; Dimethylallyl diphosphate; Acetoacetyl-CoA; Geranyl diphosphate; Geranylgeranyl diphosphate; (S)-3-Hydroxy-3-methylglutaryl-CoA; (R)-Mevalonate; trans,trans-Farnesyl diphosphate; (R)-5-Phosphomevalonate; (2E,6E)-Farnesol; (R)-5-Diphosphomevalonate; all-trans-Hexaprenyl diphosphate; cis-1,4-Polyisoprene; 2-trans,6-trans-Farnesal; all-trans-Nonaprenyl diphosphate; all-trans-Octaprenyl diphosphate; all-trans-Heptaprenyl diphosphate; Protein C-terminal S-farnesyl-L-cysteine; di-trans,poly-cis-Undecaprenyl diphosphate; Protein C-terminal S-farnesyl-L-cysteine methyl ester; Phytyl diphosphate; ditrans,polycis-Polyprenyl diphosphate; Polyprenol; 2-C-Methyl-D-erythritol 4-phosphate; 4-(Cytidine 5'-diphospho)-2-C-methyl-D-erythritol; 2-Phospho-4-(cytidine 5'-diphospho)-2-C-methyl-D-erythritol; 1-Deoxy-D-xylulose 5-phosphate; 2-C-Methyl-D-erythritol 2,4-cyclodiphosphate; 1-Hydroxy-2-methyl-2-butenyl 4-diphosphate; Isoprene; 2-cis,6-trans-Farnesyl diphosphate; all-trans-Decaprenyl diphosphate; trans,octacis-Decaprenyl diphosphate; Farnesylcysteine; 2-cis,6-cis-Farnesyl diphosphate; tritrans,heptacis-Undecaprenyl diphosphate; trans,polycis-Polyprenyl diphosphate; S-Farnesyl protein; trans,trans-Farnesyl phosphate; Isopentenyl phosphate; (R)-Mevalonate 3-phosphate; (R)-Mevalonate 3,5-bisphosphate; trans-Anhydromevalonate 5-phosphate

Related pathways:
- Glycolysis / Gluconeogenesis; Steroid biosynthesis; Ubiquinone and other terpenoid-quinone biosynthesis; Cysteine and methionine metabolism; Carotenoid biosynthesis; Sesquiterpenoid and triterpenoid biosynthesis
